Organism: Trifolium pratense
Source: MapMan bin assignment (PLAZA 5.0)

Genes assigned to this bin (1):
- TPR.G38037

MapMan bin: Secondary metabolism > terpenoids > carotenoid biosynthesis > xanthophylls > carotenoid hydroxylase activities > carotenoid hydroxylase
Identifier: 9.1.6.2.1.4
Parent bin: Secondary metabolism > terpenoids > carotenoid biosynthesis > xanthophylls > carotenoid hydroxylase activities
